# Arginine and proline metabolism - Roseovarius rhodophyticola
KEGG pathway rrl00330
Organism: Roseovarius rhodophyticola (Prokaryotes > Bacteria > Alphaproteobacteria > Roseovarius)
Derived from the reference map by orthology, which does not show that the pathway is active here.
Only part of this genome's gene assignments is listed here.
Class: Metabolism > Amino acid metabolism

## Reactions
- L-Arginine <=> Guanidinoacetate. L-Arginine + Glycine <=> L-Ornithine + Guanidinoacetate (R00565, EC 2.1.4.1). Catalysed by glycine amidinotransferase: RZS32_016065.
- L-Glutamate => L-Glutamyl 5-phosphate. ATP + L-Glutamate <=> ADP + L-Glutamyl 5-phosphate (R00239, EC 2.7.2.11). Catalysed by glutamate 5-kinase: proB (RZS32_016715).
- L-Arginine => L-Ornithine. L-Arginine + H2O <=> L-Ornithine + Urea (R00551, EC 3.5.3.1). Catalysed by arginase: rocF (RZS32_017520).
- 4-Guanidinobutanamide => 4-Guanidinobutanoate. 4-Guanidinobutanamide + H2O <=> 4-Guanidinobutanoate + Ammonia (R03180, EC 3.5.1.4). Catalysed by amidase: RZS32_018075.
- 4-Aminobutanoate => 4-Guanidinobutanoate. L-Arginine + 4-Aminobutanoate <=> L-Ornithine + 4-Guanidinobutanoate (R01989, EC 2.1.4.1). Catalysed by glycine amidinotransferase: RZS32_016065.
- L-Arginine => 5-Guanidino-2-oxopentanoate. L-Arginine + Pyruvate <=> 5-Guanidino-2-oxopentanoate + L-Alanine (R08197, EC 2.6.1.84). Catalysed by arginine:pyruvate transaminase: RZS32_000050.
- N-Methylhydantoin <=> N-Carbamoylsarcosine. ATP + N-Methylhydantoin + 2 H2O <=> ADP + Orthophosphate + N-Carbamoylsarcosine (R03187, EC 3.5.2.14). Catalysed by N-methylhydantoinase A: RZS32_006510; N-methylhydantoinase B: RZS32_007300.
- Peptide => L-Proline. Peptide + H2O <=> L-Proline + Peptide (R00135, EC 3.4.11.5). Catalysed by proline iminopeptidase: pip (RZS32_008015).
- cis-3-Hydroxy-L-proline => 1-Pyrroline-2-carboxylate. cis-3-Hydroxy-L-proline <=> 1-Pyrroline-2-carboxylate + H2O (R11625, EC 4.2.1.171). Catalysed by cis-L-3-hydroxyproline dehydratase: RZS32_001545.

## Modules complete in this genome
- Polyamine biosynthesis, arginine => ornithine => putrescine (M00134)
- Proline biosynthesis, glutamate => proline (M00015)
